# Pyruvate metabolism - Planococcus halocryophilus
KEGG pathway phc00620
Organism: Planococcus halocryophilus (Prokaryotes > Bacteria > Bacilli > Planococcus)
Projected from a reference pathway through KEGG orthologs, so not all of it need apply to this organism.
Class: Metabolism > Carbohydrate metabolism

[Pyruvate oxidation, pyruvate => acetyl-CoA (module M00307, complete in this genome)]
(1) Pyruvate + Thiamin diphosphate => 2-(alpha-Hydroxyethyl)thiamine diphosphate. Pyruvate + Thiamin diphosphate <=> 2-(alpha-Hydroxyethyl)thiamine diphosphate + CO2 (R00014, EC 1.2.4.1). Catalysed by pyruvate dehydrogenase E1 component subunit alpha: BBI08_07380; pyruvate dehydrogenase E1 component subunit beta: BBI08_07375.
(2) 2-(alpha-Hydroxyethyl)thiamine diphosphate + Enzyme N6-(lipoyl)lysine <=> [Dihydrolipoyllysine-residue acetyltransferase] S-acetyldihydrolipoyllysine + Thiamin diphosphate (R03270, EC 1.2.4.1). Catalysed by pyruvate dehydrogenase E1 component subunit alpha: BBI08_07380; pyruvate dehydrogenase E1 component subunit beta: BBI08_07375.
(3) [Dihydrolipoyllysine-residue acetyltransferase] S-acetyldihydrolipoyllysine <=> Acetyl-CoA + Enzyme N6-(dihydrolipoyl)lysine. Acetyl-CoA + Enzyme N6-(dihydrolipoyl)lysine <=> CoA + [Dihydrolipoyllysine-residue acetyltransferase] S-acetyldihydrolipoyllysine (R02569, EC 2.3.1.12). Catalysed by pyruvate dehydrogenase E2 component (dihydrolipoyllysine-residue acetyltransferase): BBI08_07370.
Alternative to steps 1-3: Pyruvate => Acetyl-CoA. Pyruvate + CoA + NAD+ <=> Acetyl-CoA + CO2 + NADH + H+ (R00209, EC 1.2.1.104). Catalysed by pyruvate dehydrogenase E1 component subunit alpha: BBI08_07380; pyruvate dehydrogenase E1 component subunit beta: BBI08_07375; dihydrolipoyl dehydrogenase: BBI08_03495, BBI08_07365; pyruvate dehydrogenase E2 component (dihydrolipoyllysine-residue acetyltransferase): BBI08_07370.
(4) Enzyme N6-(dihydrolipoyl)lysine <=> Enzyme N6-(lipoyl)lysine. Enzyme N6-(dihydrolipoyl)lysine + NAD+ <=> Enzyme N6-(lipoyl)lysine + NADH + H+ (R07618, EC 1.8.1.4). Catalysed by dihydrolipoyl dehydrogenase: BBI08_03495, BBI08_07365.

[Further reactions]
Oxaloacetate <=> (S)-Malate. (S)-Malate + NAD+ <=> Oxaloacetate + NADH + H+ (R00342, EC 1.1.1.37). Catalysed by malate dehydrogenase: BBI08_02275.
Phosphoenolpyruvate => Pyruvate. ATP + Pyruvate <=> ADP + Phosphoenolpyruvate (R00200, EC 2.7.1.40). Catalysed by pyruvate kinase: BBI08_02255.
Pyruvate => Acetyl phosphate. Pyruvate + Orthophosphate + Oxygen <=> Acetyl phosphate + Hydrogen peroxide + CO2 (R00207, EC 1.2.3.3). Catalysed by pyruvate oxidase: BBI08_04275.
Acetate <=> Acetyl adenylate. ATP + Acetate <=> Diphosphate + Acetyl adenylate (R00316, EC 6.2.1.1). Catalysed by acetyl-CoA synthetase: BBI08_02070, BBI08_02130, BBI08_09830.
Acetyl adenylate <=> Acetyl-CoA. Acetyl adenylate + CoA <=> AMP + Acetyl-CoA (R00236, EC 6.2.1.1). Catalysed by acetyl-CoA synthetase: BBI08_02070, BBI08_02130, BBI08_09830.
Acetyl-CoA => Acetoacetyl-CoA. 2 Acetyl-CoA <=> CoA + Acetoacetyl-CoA (R00238, EC 2.3.1.9). Catalysed by acetyl-CoA C-acetyltransferase: BBI08_06085, BBI08_09380.
Acetyl-CoA => (S)-Malate. (S)-Malate + CoA <=> Acetyl-CoA + H2O + Glyoxylate (R00472, EC 2.3.3.9). Catalysed by malate synthase: BBI08_08180.
(S)-Malate <=> Pyruvate. (S)-Malate + NAD+ <=> Pyruvate + CO2 + NADH + H+ (R00214, EC 1.1.1.38). Catalysed by malate dehydrogenase (oxaloacetate-decarboxylating): BBI08_08265.
Pyruvate => Oxaloacetate. ATP + Pyruvate + HCO3- <=> ADP + Orthophosphate + Oxaloacetate (R00344, EC 6.4.1.1). Catalysed by pyruvate carboxylase: BBI08_07285.
Acetate <=> Acetyl-CoA. Succinyl-CoA + Acetate <=> Acetyl-CoA + Succinate (R10343, EC 2.8.3.18). Catalysed by succinyl-CoA:acetate CoA-transferase: BBI08_10945, BBI08_10955.
Acetyl-CoA => Malonyl-CoA. ATP + Acetyl-CoA + HCO3- <=> ADP + Orthophosphate + Malonyl-CoA (R00742, EC 6.4.1.2). Catalysed by acetyl-CoA carboxylase, biotin carboxylase subunit: BBI08_03405, BBI08_07165; acetyl-CoA carboxylase carboxyl transferase subunit alpha: BBI08_02245; acetyl-CoA carboxylase carboxyl transferase subunit beta: BBI08_02240; acetyl-CoA carboxylase biotin carboxyl carrier protein: BBI08_03400, BBI08_07160.
Acetyl-CoA => alpha-Isopropylmalate. alpha-Isopropylmalate + CoA <=> Acetyl-CoA + 3-Methyl-2-oxobutanoic acid + H2O (R01213, EC 2.3.3.13). Catalysed by 2-isopropylmalate synthase: BBI08_13130.
(R)-Lactate => Pyruvate. (R)-Lactate + 2 Ferricytochrome c <=> Pyruvate + 2 Ferrocytochrome c + 2 H+ (R00197, EC 1.1.2.4). Catalysed by D-lactate dehydrogenase (cytochrome): BBI08_08170, BBI08_16130.
Oxaloacetate <=> Phosphoenolpyruvate. ATP + Oxaloacetate <=> ADP + Phosphoenolpyruvate + CO2 (R00341, EC 4.1.1.49). Catalysed by phosphoenolpyruvate carboxykinase (ATP): BBI08_01715.
Phosphoenolpyruvate => Pyruvate. Nucleoside triphosphate + Pyruvate <=> NDP + Phosphoenolpyruvate (R02320, EC 2.7.1.40). Catalysed by pyruvate kinase: BBI08_02255.
(S)-Malate <=> Fumarate. (S)-Malate <=> Fumarate + H2O (R01082, EC 4.2.1.2). Catalysed by fumarate hydratase, class II: BBI08_14630.
(S)-Malate <=> Oxaloacetate. (S)-Malate + FAD <=> Oxaloacetate + FADH2 (R01257, EC 1.1.5.4). Catalysed by malate dehydrogenase (quinone): BBI08_12130.
Acetaldehyde <=> Acetate. Acetaldehyde + NAD+ + H2O <=> Acetate + NADH + H+ (R00710, EC 1.2.1.3). Catalysed by aldehyde dehydrogenase (NAD+): BBI08_07615, BBI08_16745.
Acetaldehyde <=> Acetate. Acetaldehyde + NADP+ + H2O <=> Acetate + NADPH + H+ (R00711, EC 1.2.1.-). Catalysed by aldehyde dehydrogenase: BBI08_10645.
Ethanol <=> Acetaldehyde. Ethanol + NAD+ <=> Acetaldehyde + NADH + H+ (R00754, EC 1.1.1.1). Catalysed by S-(hydroxymethyl)glutathione dehydrogenase / alcohol dehydrogenase: BBI08_05200, BBI08_11295.
(R)-S-Lactoylglutathione => (R)-Lactate. (R)-S-Lactoylglutathione + H2O <=> Glutathione + (R)-Lactate (R01736, EC 3.1.2.6). Catalysed by hydroxyacylglutathione hydrolase: BBI08_03305.
Methylglyoxal => Pyruvate. Methylglyoxal + NAD+ + H2O <=> Pyruvate + NADH + H+ (R00203, EC 1.2.1.22). Catalysed by lactaldehyde dehydrogenase / glycolaldehyde dehydrogenase: BBI08_14635.
Methylglyoxal <=> (S)-Lactaldehyde. (S)-Lactaldehyde + NADP+ <=> Methylglyoxal + NADPH + H+ (R02260, EC 1.1.1.283). Catalysed by methylglyoxal/glyoxal reductase: BBI08_00630.
(S)-Lactaldehyde => (S)-Lactate. (S)-Lactaldehyde + NAD+ + H2O <=> (S)-Lactate + NADH + H+ (R01446, EC 1.2.1.22). Catalysed by lactaldehyde dehydrogenase / glycolaldehyde dehydrogenase: BBI08_14635.
(R)-S-Lactoylglutathione <=> Methylglyoxal. (R)-S-Lactoylglutathione <=> Glutathione + Methylglyoxal (R02530, EC 4.4.1.5). Catalysed by lactoylglutathione lyase: BBI08_05355.

[Other genes on the map]
BBI08_07875: hypothetical protein [K29029; EC 5.3.2.2]

[Compounds on the reference map, across all species]
Pyruvate; Acetyl-CoA; Acetate; Oxaloacetate; Succinate; Formate; Thiamin diphosphate; Phosphoenolpyruvate; Malonyl-CoA; Acetaldehyde; Fumarate; (S)-Malate; (S)-Lactate; Acetyl phosphate; (R)-Lactate; Acetoacetyl-CoA; (S)-Lactaldehyde; Ethanol; Methylglyoxal; (R)-Lactaldehyde; (R)-2-Hydroxybutane-1,2,4-tricarboxylate; (R)-2-Ethylmalate; alpha-Isopropylmalate; Acetylenedicarboxylate; (R)-S-Lactoylglutathione; 2-Hydroxyethylenedicarboxylate; 2-(alpha-Hydroxyethyl)thiamine diphosphate; Acetyl adenylate; 2-Propylmalate; Enzyme N6-(lipoyl)lysine; Enzyme N6-(dihydrolipoyl)lysine; [Dihydrolipoyllysine-residue acetyltransferase] S-acetyldihydrolipoyllysine

[Modules complete in this genome]
Pyruvate oxidation, pyruvate => acetyl-CoA (M00307)

[Related pathways]
Glycolysis / Gluconeogenesis; Citrate cycle (TCA cycle); Fatty acid biosynthesis; Alanine, aspartate and glutamate metabolism; Glycine, serine and threonine metabolism; Valine, leucine and isoleucine biosynthesis; Lysine biosynthesis; Glyoxylate and dicarboxylate metabolism; Propanoate metabolism; Butanoate metabolism; Nicotinate and nicotinamide metabolism
